L-cysteine biosynthesis in Peptostreptococcus anaerobius 653-L

Class: Amino-acid biosynthesis. Proteins placed by automatic annotation (unreviewed entries).

Sub-pathway: L-cysteine from L-serine
Step 1 of 2: serine O-acetyltransferase (EC 2.3.1.30). Genes: cysE (HMPREF0631_0544, D3MTC4)
  L-serine + acetyl-CoA = O-acetyl-L-serine + CoA [RHEA:24560]
